ecModel_batch_curated (Yeast-Species-GEMs, ec_Tetrapisispora_blattae_GEM): Reactions with no subsystem (part 12 of 20)
Organism: Henningerozyma blattae
3507 reactions and 612 genes.

- ceramide-3 (C24) [endoplasmic reticulum] => ceramide-3 (C24) [Golgi]. ceramide-3 (Phytosphingosine:n-C24:0OH) transport, no gene assigned.
- ceramide-3 (C24) [Golgi] + 1-phosphatidyl-1D-myo-inositol (1-16:0, 2-16:1) [Golgi membrane] => inositol-P-ceramide C (C24) [Golgi] + diglyceride (1-16:0, 2-16:1) [Golgi membrane]. IPC synthase (PI (1-16:0, 2-16:1) ceramide-3 (C24)) (EC 2.-.-.-), encoded by I2H6Z1_TETBL and I2H3P8_TETBL.
- inositol-P-ceramide C (C24) [Golgi] => 0.926263 inositol-P-ceramide backbone [Golgi] + 0.284483 C18:0 chain [cytoplasm] + 0.368644 C24:0 chain [cytoplasm]. inositol-P-ceramide C (C24) [Golgi] SLIME rxn, no gene assigned. NOTES: pseudo-reaction part of the SLIMEr formalism (PR #112); units in mg/gDWh
- inositol-P-ceramide C (C24) [Golgi] => inositol-P-ceramide C (C24) [endoplasmic reticulum]. IPC transport, no gene assigned.
- inositol-P-ceramide C (C24) [endoplasmic reticulum] => inositol-P-ceramide C (C24) [Golgi]. IPC transport (reversible), no gene assigned.
- ceramide-3 (C24) [Golgi] + 1-phosphatidyl-1D-myo-inositol (1-16:1, 2-16:1) [Golgi membrane] => inositol-P-ceramide C (C24) [Golgi] + diglyceride (1-16:1, 2-16:1) [Golgi membrane]. IPC synthase (PI (1-16:1, 2-16:1) ceramide-3 (C24)) (EC 2.-.-.-), encoded by I2H6Z1_TETBL and I2H3P8_TETBL.
- ceramide-3 (C24) [Golgi] + 1-phosphatidyl-1D-myo-inositol (1-18:0, 2-16:1) [Golgi membrane] => inositol-P-ceramide C (C24) [Golgi] + diglyceride (1-18:0, 2-16:1) [Golgi membrane]. IPC synthase (PI (1-18:0, 2-16:1) ceramide-3 (C24)) (EC 2.-.-.-), encoded by I2H6Z1_TETBL and I2H3P8_TETBL.
- ceramide-3 (C24) [Golgi] + 1-phosphatidyl-1D-myo-inositol (1-18:1, 2-16:1) [Golgi membrane] => inositol-P-ceramide C (C24) [Golgi] + diglyceride (1-18:1, 2-16:1) [Golgi membrane]. IPC synthase (PI (1-18:1, 2-16:1) ceramide-3 (C24)) (EC 2.-.-.-), encoded by I2H6Z1_TETBL and I2H3P8_TETBL.
- ceramide-3 (C24) [Golgi] + 1-phosphatidyl-1D-myo-inositol (1-16:0, 2-18:1) [Golgi membrane] => inositol-P-ceramide C (C24) [Golgi] + diglyceride (1-16:0, 2-18:1) [Golgi membrane]. IPC synthase (PI (1-16:0, 2-18:1) ceramide-3 (C24)) (EC 2.-.-.-), encoded by I2H6Z1_TETBL and I2H3P8_TETBL.
- ceramide-3 (C24) [Golgi] + 1-phosphatidyl-1D-myo-inositol (1-16:1, 2-18:1) [Golgi membrane] => inositol-P-ceramide C (C24) [Golgi] + diglyceride (1-16:1, 2-18:1) [Golgi membrane]. IPC synthase (PI (1-16:1, 2-18:1) ceramide-3 (C24)) (EC 2.-.-.-), encoded by I2H6Z1_TETBL and I2H3P8_TETBL.
- ceramide-3 (C24) [Golgi] + 1-phosphatidyl-1D-myo-inositol (1-18:0, 2-18:1) [Golgi membrane] => inositol-P-ceramide C (C24) [Golgi] + diglyceride (1-18:0, 2-18:1) [Golgi membrane]. IPC synthase (PI (1-18:0, 2-18:1) ceramide-3 (C24)) (EC 2.-.-.-), encoded by I2H6Z1_TETBL and I2H3P8_TETBL.
- ceramide-3 (C24) [Golgi] + 1-phosphatidyl-1D-myo-inositol (1-18:1, 2-18:1) [Golgi membrane] => inositol-P-ceramide C (C24) [Golgi] + diglyceride (1-18:1, 2-18:1) [Golgi membrane]. IPC synthase (PI (1-18:1, 2-18:1) ceramide-3 (C24)) (EC 2.-.-.-), encoded by I2H6Z1_TETBL and I2H3P8_TETBL.
- ceramide-3 (C24) [Golgi] => 0.684141 ceramide backbone [Golgi] + 0.284483 C18:0 chain [cytoplasm] + 0.368644 C24:0 chain [cytoplasm]. ceramide-3 (C24) [Golgi] SLIME rxn, no gene assigned. NOTES: pseudo-reaction part of the SLIMEr formalism (PR #112); units in mg/gDWh
- ceramide-3 (C24) [Golgi] => ceramide-3 (C24) [endoplasmic reticulum]. ceramide-3 (Phytosphingosine:n-C24:0OH) transport (reversible), no gene assigned.
- ceramide-2 (C26) + H+ + NADPH + oxygen => ceramide-3 (C26) + H2O + NADP(+) in the endoplasmic reticulum. ceramide-3 synthase (26C) (EC 1.-.-.-), encoded by I2H366_TETBL.
- ceramide-3 (C26) + H+ + NADPH + oxygen => ceramide-4 (C26) + H2O + NADP(+) in the endoplasmic reticulum. ceramide-4 synthase (26C) (EC 1.-.-.-), encoded by I2H366_TETBL.
- ceramide-4 (C26) [endoplasmic reticulum] => ceramide-4 (C26) [Golgi]. ceramide transport (reversible), no gene assigned.
- ceramide-4 (C26) [Golgi] + 1-phosphatidyl-1D-myo-inositol (1-16:0, 2-16:1) [Golgi membrane] => inositol-P-ceramide D (C26) [Golgi] + diglyceride (1-16:0, 2-16:1) [Golgi membrane]. IPC synthase (PI (1-16:0, 2-16:1) ceramide-4 (C26)) (EC 2.-.-.-), encoded by I2H6Z1_TETBL and I2H3P8_TETBL.
- inositol-P-ceramide D (C26) [Golgi] => 0.970316 inositol-P-ceramide backbone [Golgi] + 0.284483 C18:0 chain [cytoplasm] + 0.396698 C26:0 chain [cytoplasm]. inositol-P-ceramide D (C26) [Golgi] SLIME rxn, no gene assigned. NOTES: pseudo-reaction part of the SLIMEr formalism (PR #112); units in mg/gDWh
- inositol-P-ceramide D (C26) [Golgi] => inositol-P-ceramide D (C26) [endoplasmic reticulum]. IPC transport, no gene assigned.
- inositol-P-ceramide D (C26) [endoplasmic reticulum] => inositol-P-ceramide D (C26) [Golgi]. IPC transport (reversible), no gene assigned.
- ceramide-4 (C26) [Golgi] + 1-phosphatidyl-1D-myo-inositol (1-16:1, 2-16:1) [Golgi membrane] => inositol-P-ceramide D (C26) [Golgi] + diglyceride (1-16:1, 2-16:1) [Golgi membrane]. IPC synthase (PI (1-16:1, 2-16:1) ceramide-4 (C26)) (EC 2.-.-.-), encoded by I2H6Z1_TETBL and I2H3P8_TETBL.
- ceramide-4 (C26) [Golgi] + 1-phosphatidyl-1D-myo-inositol (1-18:0, 2-16:1) [Golgi membrane] => inositol-P-ceramide D (C26) [Golgi] + diglyceride (1-18:0, 2-16:1) [Golgi membrane]. IPC synthase (PI (1-18:0, 2-16:1) ceramide-4 (C26)) (EC 2.-.-.-), encoded by I2H6Z1_TETBL and I2H3P8_TETBL.
- ceramide-4 (C26) [Golgi] + 1-phosphatidyl-1D-myo-inositol (1-18:1, 2-16:1) [Golgi membrane] => inositol-P-ceramide D (C26) [Golgi] + diglyceride (1-18:1, 2-16:1) [Golgi membrane]. IPC synthase (PI (1-18:1, 2-16:1) ceramide-4 (C26)) (EC 2.-.-.-), encoded by I2H6Z1_TETBL and I2H3P8_TETBL.
- ceramide-4 (C26) [Golgi] + 1-phosphatidyl-1D-myo-inositol (1-16:0, 2-18:1) [Golgi membrane] => inositol-P-ceramide D (C26) [Golgi] + diglyceride (1-16:0, 2-18:1) [Golgi membrane]. IPC synthase (PI (1-16:0, 2-18:1) ceramide-4 (C26)) (EC 2.-.-.-), encoded by I2H6Z1_TETBL and I2H3P8_TETBL.
- ceramide-4 (C26) [Golgi] + 1-phosphatidyl-1D-myo-inositol (1-16:1, 2-18:1) [Golgi membrane] => inositol-P-ceramide D (C26) [Golgi] + diglyceride (1-16:1, 2-18:1) [Golgi membrane]. IPC synthase (PI (1-16:1, 2-18:1) ceramide-4 (C26)) (EC 2.-.-.-), encoded by I2H6Z1_TETBL and I2H3P8_TETBL.
- ceramide-4 (C26) [Golgi] + 1-phosphatidyl-1D-myo-inositol (1-18:0, 2-18:1) [Golgi membrane] => inositol-P-ceramide D (C26) [Golgi] + diglyceride (1-18:0, 2-18:1) [Golgi membrane]. IPC synthase (PI (1-18:0, 2-18:1) ceramide-4 (C26)) (EC 2.-.-.-), encoded by I2H6Z1_TETBL and I2H3P8_TETBL.
- ceramide-4 (C26) [Golgi] + 1-phosphatidyl-1D-myo-inositol (1-18:1, 2-18:1) [Golgi membrane] => inositol-P-ceramide D (C26) [Golgi] + diglyceride (1-18:1, 2-18:1) [Golgi membrane]. IPC synthase (PI (1-18:1, 2-18:1) ceramide-4 (C26)) (EC 2.-.-.-), encoded by I2H6Z1_TETBL and I2H3P8_TETBL.
- ceramide-4 (C26) [Golgi] => ceramide-4 (C26) [endoplasmic reticulum]. ceramide transport, no gene assigned.
- ceramide-4 (C26) [Golgi] => 0.728194 ceramide backbone [Golgi] + 0.284483 C18:0 chain [cytoplasm] + 0.396698 C26:0 chain [cytoplasm]. ceramide-4 (C26) [Golgi] SLIME rxn, no gene assigned. NOTES: pseudo-reaction part of the SLIMEr formalism (PR #112); units in mg/gDWh
- ceramide-3 (C26) [endoplasmic reticulum] => ceramide-3 (C26) [Golgi]. ceramide-3 (Phytosphingosine:n-C26:0OH) transport, no gene assigned.
- ceramide-3 (C26) [Golgi] + 1-phosphatidyl-1D-myo-inositol (1-16:0, 2-16:1) [Golgi membrane] => inositol-P-ceramide C (C26) [Golgi] + diglyceride (1-16:0, 2-16:1) [Golgi membrane]. IPC synthase (PI (1-16:0, 2-16:1) ceramide-3 (C26)) (EC 2.-.-.-), encoded by I2H6Z1_TETBL and I2H3P8_TETBL.
- inositol-P-ceramide C (C26) [Golgi] => 0.954317 inositol-P-ceramide backbone [Golgi] + 0.284483 C18:0 chain [cytoplasm] + 0.396698 C26:0 chain [cytoplasm]. inositol-P-ceramide C (C26) [Golgi] SLIME rxn, no gene assigned. NOTES: pseudo-reaction part of the SLIMEr formalism (PR #112); units in mg/gDWh
- inositol-P-ceramide C (C26) [Golgi] => inositol-P-ceramide C (C26) [endoplasmic reticulum]. IPC transport, no gene assigned.
- inositol-P-ceramide C (C26) [endoplasmic reticulum] => inositol-P-ceramide C (C26) [Golgi]. IPC transport (reversible), no gene assigned.
- ceramide-3 (C26) [Golgi] + 1-phosphatidyl-1D-myo-inositol (1-16:1, 2-16:1) [Golgi membrane] => inositol-P-ceramide C (C26) [Golgi] + diglyceride (1-16:1, 2-16:1) [Golgi membrane]. IPC synthase (PI (1-16:1, 2-16:1) ceramide-3 (C26)) (EC 2.-.-.-), encoded by I2H6Z1_TETBL and I2H3P8_TETBL.
- ceramide-3 (C26) [Golgi] + 1-phosphatidyl-1D-myo-inositol (1-18:0, 2-16:1) [Golgi membrane] => inositol-P-ceramide C (C26) [Golgi] + diglyceride (1-18:0, 2-16:1) [Golgi membrane]. IPC synthase (PI (1-18:0, 2-16:1) ceramide-3 (C26)) (EC 2.-.-.-), encoded by I2H6Z1_TETBL and I2H3P8_TETBL.
- ceramide-3 (C26) [Golgi] + 1-phosphatidyl-1D-myo-inositol (1-18:1, 2-16:1) [Golgi membrane] => inositol-P-ceramide C (C26) [Golgi] + diglyceride (1-18:1, 2-16:1) [Golgi membrane]. IPC synthase (PI (1-18:1, 2-16:1) ceramide-3 (C26)) (EC 2.-.-.-), encoded by I2H6Z1_TETBL and I2H3P8_TETBL.
- ceramide-3 (C26) [Golgi] + 1-phosphatidyl-1D-myo-inositol (1-16:0, 2-18:1) [Golgi membrane] => inositol-P-ceramide C (C26) [Golgi] + diglyceride (1-16:0, 2-18:1) [Golgi membrane]. IPC synthase (PI (1-16:0, 2-18:1) ceramide-3 (C26)) (EC 2.-.-.-), encoded by I2H6Z1_TETBL and I2H3P8_TETBL.
- ceramide-3 (C26) [Golgi] + 1-phosphatidyl-1D-myo-inositol (1-16:1, 2-18:1) [Golgi membrane] => inositol-P-ceramide C (C26) [Golgi] + diglyceride (1-16:1, 2-18:1) [Golgi membrane]. IPC synthase (PI (1-16:1, 2-18:1) ceramide-3 (C26)) (EC 2.-.-.-), encoded by I2H6Z1_TETBL and I2H3P8_TETBL.
- ceramide-3 (C26) [Golgi] + 1-phosphatidyl-1D-myo-inositol (1-18:0, 2-18:1) [Golgi membrane] => inositol-P-ceramide C (C26) [Golgi] + diglyceride (1-18:0, 2-18:1) [Golgi membrane]. IPC synthase (PI (1-18:0, 2-18:1) ceramide-3 (C26)) (EC 2.-.-.-), encoded by I2H6Z1_TETBL and I2H3P8_TETBL.
- ceramide-3 (C26) [Golgi] + 1-phosphatidyl-1D-myo-inositol (1-18:1, 2-18:1) [Golgi membrane] => inositol-P-ceramide C (C26) [Golgi] + diglyceride (1-18:1, 2-18:1) [Golgi membrane]. IPC synthase (PI (1-18:1, 2-18:1) ceramide-3 (C26)) (EC 2.-.-.-), encoded by I2H6Z1_TETBL and I2H3P8_TETBL.
- ceramide-3 (C26) [Golgi] => 0.712194 ceramide backbone [Golgi] + 0.284483 C18:0 chain [cytoplasm] + 0.396698 C26:0 chain [cytoplasm]. ceramide-3 (C26) [Golgi] SLIME rxn, no gene assigned. NOTES: pseudo-reaction part of the SLIMEr formalism (PR #112); units in mg/gDWh
- ceramide-3 (C26) [Golgi] => ceramide-3 (C26) [endoplasmic reticulum]. ceramide-3 (Phytosphingosine:n-C26:0OH) transport (reversible), no gene assigned.
- D-arabinono-1,4-lactone + oxygen => dehydro-D-arabinono-1,4-lactone + hydrogen peroxide in the cytoplasm. D-arabinono-1,4-lactone oxidase (EC 1.1.3.37), encoded by I2GYD6_TETBL.
- dehydro-D-arabinono-1,4-lactone + hydrogen peroxide => D-arabinono-1,4-lactone + oxygen in the cytoplasm. D-arabinono-1,4-lactone oxidase (reversible) (EC 1.1.3.37), encoded by I2GYD6_TETBL.
- H2O [cytoplasm] + spermidine [cytoplasm] + ubiquinone-6 [mitochondrion] => 4-aminobutanal [cytoplasm] + trimethylenediamine [cytoplasm] + ubiquinol-6 [mitochondrion]. deoxyhypusine synthase, cytosolic/mitochondrial (EC 2.5.1.46), encoded by I2H1A4_TETBL.
- 4-aminobutanal [cytoplasm] => 4-aminobutanal [mitochondrion]. 4-aminobutanal transport, no gene assigned.
- 4-aminobutanal [mitochondrion] => 4-aminobutanal [cytoplasm]. 4-aminobutanal transport (reversible), no gene assigned.
- 4-aminobutanal + H2O + NAD => gamma-aminobutyrate + 2 H+ + NADH in the cytoplasm. 4-aminobutanal:NAD+ 1-oxidoreductase; 4-aminobutyraldehyde:NAD+ oxidoreductase (EC 1.2.1.3), encoded by I2H8M2_TETBL. NOTES: added after new annotation (PR #142)
- geranylgeranyl diphosphate + isopentenyl diphosphate => diphosphate + pentaprenyl diphosphate in the cytoplasm. geranylgeranyltranstransferase, no gene assigned.
- pentaprenyl diphosphate [cytoplasm] => pentaprenyl diphosphate [mitochondrion]. pentaprenyl diphosphate transport, no gene assigned.
- pentaprenyl diphosphate [mitochondrion] => pentaprenyl diphosphate [cytoplasm]. pentaprenyl diphosphate transport (reversible), no gene assigned.
- 2 glutathione + hydrogen peroxide => glutathione disulfide + 2 H2O in the mitochondrion. glutathione peroxidase, mitochondria, encoded by I2H8C9_TETBL.
- glutathione disulfide + 2 H2O => 2 glutathione + hydrogen peroxide in the mitochondrion. glutathione peroxidase, mitochondria (reversible), encoded by I2H8C9_TETBL.
- H2O + L-asparagine => ammonium + L-aspartate in the extracellular. L-asparaginase (EC 3.5.1.1), encoded by I2GVG3_TETBL.
- cis-aconitate => trans-aconitate in the mitochondrion. spontaneous cis-aconitate(3-) to trans-aconitate, no gene assigned.
- trans-aconitate => cis-aconitate in the mitochondrion. spontaneous cis-aconitate(3-) to trans-aconitate (reversible), no gene assigned.
- cis-aconitate => trans-aconitate in the cytoplasm. spontaneous cis-aconitate(3-) to trans-aconitate, no gene assigned.
- trans-aconitate => cis-aconitate in the cytoplasm. spontaneous cis-aconitate(3-) to trans-aconitate (reversible), no gene assigned.
- 9H-xanthine + PRPP => diphosphate + xanthosine-5-phosphate in the cytoplasm. xanthine phosphoribosyltransferase (EC 2.4.2.-), encoded by I2H584_TETBL.
- 3-hydroxybutanoyl-ACP => H2O + trans-but-2-enoyl-ACP in the mitochondrion. 3-hydroxyacyl-thioester dehydratase (trans-but-2-enoyl-ACP) (EC 4.2.1.-), encoded by I2H1A3_TETBL.
- H2O + trans-but-2-enoyl-ACP => 3-hydroxybutanoyl-ACP in the mitochondrion. 3-hydroxyacyl-thioester dehydratase (trans-but-2-enoyl-ACP) (reversible) (EC 4.2.1.-), encoded by I2H1A3_TETBL.
- 3-hydroxyhexanoyl-ACP => H2O + trans-hex-2-enoyl-ACP in the mitochondrion. 3-hydroxyacyl-thioester dehydratase (trans-hex-2-enoyl-ACP) (EC 4.2.1.-), encoded by I2H1A3_TETBL.
- H2O + trans-hex-2-enoyl-ACP => 3-hydroxyhexanoyl-ACP in the mitochondrion. 3-hydroxyacyl-thioester dehydratase (trans-hex-2-enoyl-ACP) (reversible) (EC 4.2.1.-), encoded by I2H1A3_TETBL.
- 3-hydroxyoctanoyl-ACP => H2O + trans-oct-2-enoyl-ACP in the mitochondrion. 3-hydroxyacyl-thioester dehydratase (trans-oct-2-enoyl-ACP) (EC 4.2.1.-), encoded by I2H1A3_TETBL.
- H2O + trans-oct-2-enoyl-ACP => 3-hydroxyoctanoyl-ACP in the mitochondrion. 3-hydroxyacyl-thioester dehydratase (trans-oct-2-enoyl-ACP) (reversible) (EC 4.2.1.-), encoded by I2H1A3_TETBL.
- CoA + ATP + behenate => docosanoyl-CoA + AMP + diphosphate in the endoplasmic reticulum membrane. fatty-acid--CoA ligase (behenate), ER membrane, encoded by I2H783_TETBL.
- docosanoyl-CoA + AMP + diphosphate => CoA + ATP + behenate in the endoplasmic reticulum membrane. fatty-acid--CoA ligase (behenate), ER membrane (reversible), encoded by I2H783_TETBL.
- docosanoyl-CoA [endoplasmic reticulum membrane] => docosanoyl-CoA [cytoplasm]. docosanoyl-CoA transport, cytoplasm-ER membrane (reversible), no gene assigned.
- docosanoyl-CoA [cytoplasm] => docosanoyl-CoA [endoplasmic reticulum membrane]. docosanoyl-CoA transport, cytoplasm-ER membrane, no gene assigned.
- docosanoyl-CoA [cytoplasm] => docosanoyl-CoA [lipid particle]. docosanoyl-CoA transport, lipid particle-cytoplasm (reversible), no gene assigned.
- docosanoyl-CoA [lipid particle] => docosanoyl-CoA [cytoplasm]. docosanoyl-CoA transport, lipid particle-cytoplasm, no gene assigned.
- docosanoyl-CoA [cytoplasm] => docosanoyl-CoA [cell envelope]. docosanoyl-CoA transport, cell envelope-cytoplasm (reversible), no gene assigned.
- docosanoyl-CoA [cell envelope] => docosanoyl-CoA [cytoplasm]. docosanoyl-CoA transport, cell envelope-cytoplasm, no gene assigned.
- diphosphate + AMP + docosanoyl-CoA => CoA + ATP + behenate in the lipid particle. fatty-acid--CoA ligase (behenate), lipid particle (reversible), encoded by I2H783_TETBL.
- CoA + ATP + behenate => diphosphate + AMP + docosanoyl-CoA in the lipid particle. fatty-acid--CoA ligase (behenate), lipid particle, encoded by I2H783_TETBL.
- CoA + ATP + lignoceric acid => tetracosanoyl-CoA + AMP + diphosphate in the endoplasmic reticulum membrane. fatty-acid--CoA ligase (lignoceric acid), ER membrane, encoded by I2H783_TETBL.
- tetracosanoyl-CoA + AMP + diphosphate => CoA + ATP + lignoceric acid in the endoplasmic reticulum membrane. fatty-acid--CoA ligase (lignoceric acid), ER membrane (reversible), encoded by I2H783_TETBL.
- lignoceric acid [endoplasmic reticulum membrane] => lignoceric acid [lipid particle]. lignoceric acid transport, ER membrane-lipid particle, no gene assigned.
- CoA + ATP + lignoceric acid => diphosphate + AMP + tetracosanoyl-CoA in the lipid particle. fatty-acid--CoA ligase (lignoceric acid), lipid particle, encoded by I2H783_TETBL.
- tetracosanoyl-CoA [lipid particle] => tetracosanoyl-CoA [cytoplasm]. tetracosanoyl-CoA transport, lipid particle-cytoplasm, no gene assigned.
- tetracosanoyl-CoA [cytoplasm] => tetracosanoyl-CoA [endoplasmic reticulum]. tetracosanoyl-CoA transport, no gene assigned.
- tetracosanoyl-CoA [endoplasmic reticulum] => tetracosanoyl-CoA [cytoplasm]. tetracosanoyl-CoA transport (reversible), no gene assigned.
- tetracosanoyl-CoA [cytoplasm] => tetracosanoyl-CoA [endoplasmic reticulum membrane]. tetracosanoyl-CoA transport, cytoplasm-ER membrane, no gene assigned.
- tetracosanoyl-CoA [endoplasmic reticulum membrane] => tetracosanoyl-CoA [cytoplasm]. tetracosanoyl-CoA transport, cytoplasm-ER membrane (reversible), no gene assigned.
- tetracosanoyl-CoA [cytoplasm] => tetracosanoyl-CoA [lipid particle]. tetracosanoyl-CoA transport, lipid particle-cytoplasm (reversible), no gene assigned.
- diphosphate + AMP + tetracosanoyl-CoA => CoA + ATP + lignoceric acid in the lipid particle. fatty-acid--CoA ligase (lignoceric acid), lipid particle (reversible), encoded by I2H783_TETBL.
- lignoceric acid [lipid particle] => lignoceric acid [endoplasmic reticulum membrane]. lignoceric acid transport, ER membrane-lipid particle (reversible), no gene assigned.
- lignoceric acid [endoplasmic reticulum membrane] => lignoceric acid [endoplasmic reticulum]. lignoceric acid transport, ER membrane-ER, no gene assigned.
- lignoceric acid [endoplasmic reticulum] => lignoceric acid [endoplasmic reticulum membrane]. lignoceric acid transport, ER membrane-ER (reversible), no gene assigned.
- lignoceric acid [endoplasmic reticulum membrane] => lignoceric acid [cell envelope]. lignoceric acid transport, cell envelope-ER membrane (reversible), no gene assigned.
- lignoceric acid [cell envelope] => lignoceric acid [endoplasmic reticulum membrane]. lignoceric acid transport, cell envelope-ER membrane, no gene assigned.
- tetracosanoyl-CoA [cytoplasm] => tetracosanoyl-CoA [cell envelope]. tetracosanoyl-CoA transport, cell envelope-cytoplasm (reversible), no gene assigned.
- tetracosanoyl-CoA [cell envelope] => tetracosanoyl-CoA [cytoplasm]. tetracosanoyl-CoA transport, cell envelope-cytoplasm, no gene assigned.
- CoA + ATP + cerotic acid => hexacosanoyl-CoA + AMP + diphosphate in the endoplasmic reticulum membrane. fatty-acid--CoA ligase (cerotic acid), ER membrane, encoded by I2H783_TETBL.
- hexacosanoyl-CoA + AMP + diphosphate => CoA + ATP + cerotic acid in the endoplasmic reticulum membrane. fatty-acid--CoA ligase (cerotic acid), ER membrane (reversible), encoded by I2H783_TETBL.
- cerotic acid [endoplasmic reticulum membrane] => cerotic acid [lipid particle]. cerotic acid transport, ER membrane-lipid particle, no gene assigned.
- CoA + ATP + cerotic acid => diphosphate + AMP + hexacosanoyl-CoA in the lipid particle. fatty-acid--CoA ligase (cerotic acid), lipid particle, encoded by I2H783_TETBL.
- hexacosanoyl-CoA [lipid particle] => hexacosanoyl-CoA [cytoplasm]. hexacosanoyl-CoA transport, lipid particle-cytoplasm, no gene assigned.
- hexacosanoyl-CoA [cytoplasm] => hexacosanoyl-CoA [endoplasmic reticulum]. hexacosanoyl-CoA transport, no gene assigned.
- hexacosanoyl-CoA [endoplasmic reticulum] => hexacosanoyl-CoA [cytoplasm]. hexacosanoyl-CoA transport (reversible), no gene assigned.
- hexacosanoyl-CoA [cytoplasm] => hexacosanoyl-CoA [endoplasmic reticulum membrane]. hexacosanoyl-CoA transport, cytoplasm-ER membrane, no gene assigned.
- hexacosanoyl-CoA [endoplasmic reticulum membrane] => hexacosanoyl-CoA [cytoplasm]. hexacosanoyl-CoA transport, cytoplasm-ER membrane (reversible), no gene assigned.
- hexacosanoyl-CoA [cytoplasm] => hexacosanoyl-CoA [lipid particle]. hexacosanoyl-CoA transport, lipid particle-cytoplasm (reversible), no gene assigned.
- diphosphate + AMP + hexacosanoyl-CoA => CoA + ATP + cerotic acid in the lipid particle. fatty-acid--CoA ligase (cerotic acid), lipid particle (reversible), encoded by I2H783_TETBL.
- cerotic acid [lipid particle] => cerotic acid [endoplasmic reticulum membrane]. cerotic acid transport, ER membrane-lipid particle (reversible), no gene assigned.
- cerotic acid [endoplasmic reticulum membrane] => cerotic acid [endoplasmic reticulum]. cerotic acid transport, ER membrane-ER, no gene assigned.
- cerotic acid [endoplasmic reticulum] => cerotic acid [endoplasmic reticulum membrane]. cerotic acid transport, ER membrane-ER (reversible), no gene assigned.
- cerotic acid [endoplasmic reticulum membrane] => cerotic acid [cell envelope]. cerotic acid transport, cell envelope-ER membrane (reversible), no gene assigned.
- cerotic acid [cell envelope] => cerotic acid [endoplasmic reticulum membrane]. cerotic acid transport, cell envelope-ER membrane, no gene assigned.
- hexacosanoyl-CoA [cytoplasm] => hexacosanoyl-CoA [cell envelope]. hexacosanoyl-CoA transport, cell envelope-cytoplasm (reversible), no gene assigned.
- hexacosanoyl-CoA [cell envelope] => hexacosanoyl-CoA [cytoplasm]. hexacosanoyl-CoA transport, cell envelope-cytoplasm, no gene assigned.
- phosphatidate (1-16:0, 2-16:1) + H2O => phosphate + diglyceride (1-16:0, 2-16:1) in the Golgi membrane. PA phosphatase (1-16:0, 2-16:1), Golgi membrane (EC 3.1.3.-, 3.1.3.4), encoded by I2GW13_TETBL.
- H2O + phosphatidate (1-16:0, 2-18:1) => phosphate + diglyceride (1-16:0, 2-18:1) in the Golgi membrane. PA phosphatase (1-16:0, 2-18:1), Golgi membrane (EC 3.1.3.-, 3.1.3.4), encoded by I2GW13_TETBL.
- H2O + phosphatidate (1-16:1, 2-16:1) => phosphate + diglyceride (1-16:1, 2-16:1) in the Golgi membrane. PA phosphatase (1-16:1, 2-16:1), Golgi membrane (EC 3.1.3.-, 3.1.3.4), encoded by I2GW13_TETBL.
- H2O + phosphatidate (1-16:1, 2-18:1) => phosphate + diglyceride (1-16:1, 2-18:1) in the Golgi membrane. PA phosphatase (1-16:1, 2-18:1), Golgi membrane (EC 3.1.3.-, 3.1.3.4), encoded by I2GW13_TETBL.
- H2O + phosphatidate (1-18:0, 2-16:1) => phosphate + diglyceride (1-18:0, 2-16:1) in the Golgi membrane. PA phosphatase (1-18:0, 2-16:1), Golgi membrane (EC 3.1.3.-, 3.1.3.4), encoded by I2GW13_TETBL.
- H2O + phosphatidate (1-18:0, 2-18:1) => phosphate + diglyceride (1-18:0, 2-18:1) in the Golgi membrane. PA phosphatase (1-18:0, 2-18:1), Golgi membrane (EC 3.1.3.-, 3.1.3.4), encoded by I2GW13_TETBL.
- H2O + phosphatidate (1-18:1, 2-16:1) => phosphate + diglyceride (1-18:1, 2-16:1) in the Golgi membrane. PA phosphatase (1-18:1, 2-16:1), Golgi membrane (EC 3.1.3.-, 3.1.3.4), encoded by I2GW13_TETBL.
- H2O + phosphatidate (1-18:1, 2-18:1) => phosphate + diglyceride (1-18:1, 2-18:1) in the Golgi membrane. PA phosphatase (1-18:1, 2-18:1), Golgi membrane (EC 3.1.3.-, 3.1.3.4), encoded by I2GW13_TETBL.
- stearoyl-CoA + sn-2-acyl-1-lysophosphatidylinositol (16:1) => CoA + 1-phosphatidyl-1D-myo-inositol (1-18:0, 2-16:1) in the endoplasmic reticulum membrane. lysoPI acyltransferase (1-18:0, 2-16:1), ER membrane (EC 2.3.-.-), encoded by I2H8Z1_TETBL.
- 1-phosphatidyl-1D-myo-inositol (1-18:0, 2-16:1) [endoplasmic reticulum membrane] => 1-phosphatidyl-1D-myo-inositol (1-18:0, 2-16:1) [Golgi membrane]. 1-phosphatidyl-1D-myo-inositol (1-18:0, 2-16:1) transport, ER membrane-Golgi membrane, no gene assigned.
- ceramide-1 (C24) [Golgi] + 1-phosphatidyl-1D-myo-inositol (1-18:0, 2-16:1) [Golgi membrane] => inositol-P-ceramide A (C24) [Golgi] + diglyceride (1-18:0, 2-16:1) [Golgi membrane]. IPC synthase (PI (1-18:0, 2-16:1) ceramide-1 (C24)) (EC 2.-.-.-), encoded by I2H6Z1_TETBL and I2H3P8_TETBL.
- inositol-P-ceramide A (C24) [Golgi] => 0.894264 inositol-P-ceramide backbone [Golgi] + 0.284483 C18:0 chain [cytoplasm] + 0.368644 C24:0 chain [cytoplasm]. inositol-P-ceramide A (C24) [Golgi] SLIME rxn, no gene assigned. NOTES: pseudo-reaction part of the SLIMEr formalism (PR #112); units in mg/gDWh
- inositol-P-ceramide A (C24) [Golgi] => inositol-P-ceramide A (C24) [endoplasmic reticulum]. IPC transport, no gene assigned.
- inositol-P-ceramide A (C24) [endoplasmic reticulum] => inositol-P-ceramide A (C24) [Golgi]. IPC transport (reversible), no gene assigned.
- ceramide-1 (C26) [Golgi] + 1-phosphatidyl-1D-myo-inositol (1-18:0, 2-16:1) [Golgi membrane] => inositol-P-ceramide A (C26) [Golgi] + diglyceride (1-18:0, 2-16:1) [Golgi membrane]. IPC synthase (PI (1-18:0, 2-16:1) ceramide-1 (C26)) (EC 2.-.-.-), encoded by I2H6Z1_TETBL and I2H3P8_TETBL.
- inositol-P-ceramide A (C26) [Golgi] => 0.922318 inositol-P-ceramide backbone [Golgi] + 0.284483 C18:0 chain [cytoplasm] + 0.396698 C26:0 chain [cytoplasm]. inositol-P-ceramide A (C26) [Golgi] SLIME rxn, no gene assigned. NOTES: pseudo-reaction part of the SLIMEr formalism (PR #112); units in mg/gDWh
- inositol-P-ceramide A (C26) [Golgi] => inositol-P-ceramide A (C26) [endoplasmic reticulum]. IPC transport, no gene assigned.
- inositol-P-ceramide A (C26) [endoplasmic reticulum] => inositol-P-ceramide A (C26) [Golgi]. IPC transport (reversible), no gene assigned.
- ceramide-2 (C24) [Golgi] + 1-phosphatidyl-1D-myo-inositol (1-18:0, 2-16:1) [Golgi membrane] => inositol-P-ceramide B (C24) [Golgi] + diglyceride (1-18:0, 2-16:1) [Golgi membrane]. IPC synthase (PI (1-18:0, 2-16:1) ceramide-2 (C24)) (EC 2.-.-.-), encoded by I2H6Z1_TETBL and I2H3P8_TETBL.
- inositol-P-ceramide B (C24) [Golgi] => 0.910264 inositol-P-ceramide backbone [Golgi] + 0.284483 C18:0 chain [cytoplasm] + 0.368644 C24:0 chain [cytoplasm]. inositol-P-ceramide B (C24) [Golgi] SLIME rxn, no gene assigned. NOTES: pseudo-reaction part of the SLIMEr formalism (PR #112); units in mg/gDWh
- inositol-P-ceramide B (C24) [Golgi] => inositol-P-ceramide B (C24) [endoplasmic reticulum]. IPC transport, no gene assigned.
- inositol-P-ceramide B (C24) [endoplasmic reticulum] => inositol-P-ceramide B (C24) [Golgi]. IPC transport (reversible), no gene assigned.
- ceramide-2 (C26) [Golgi] + 1-phosphatidyl-1D-myo-inositol (1-18:0, 2-16:1) [Golgi membrane] => inositol-P-ceramide B (C26) [Golgi] + diglyceride (1-18:0, 2-16:1) [Golgi membrane]. IPC synthase (PI (1-18:0, 2-16:1) ceramide-2 (C26)) (EC 2.-.-.-), encoded by I2H6Z1_TETBL and I2H3P8_TETBL.
- inositol-P-ceramide B (C26) [Golgi] => 0.938317 inositol-P-ceramide backbone [Golgi] + 0.284483 C18:0 chain [cytoplasm] + 0.396698 C26:0 chain [cytoplasm]. inositol-P-ceramide B (C26) [Golgi] SLIME rxn, no gene assigned. NOTES: pseudo-reaction part of the SLIMEr formalism (PR #112); units in mg/gDWh
- inositol-P-ceramide B (C26) [Golgi] => inositol-P-ceramide B (C26) [endoplasmic reticulum]. IPC transport, no gene assigned.
- inositol-P-ceramide B (C26) [endoplasmic reticulum] => inositol-P-ceramide B (C26) [Golgi]. IPC transport (reversible), no gene assigned.
- 1-phosphatidyl-1D-myo-inositol (1-18:0, 2-16:1) [Golgi membrane] => 1-phosphatidyl-1D-myo-inositol (1-18:0, 2-16:1) [endoplasmic reticulum membrane]. 1-phosphatidyl-1D-myo-inositol (1-18:0, 2-16:1) transport, ER membrane-Golgi membrane (reversible), no gene assigned.
- 1-phosphatidyl-1D-myo-inositol (1-18:0, 2-16:1) [endoplasmic reticulum membrane] => 1-phosphatidyl-1D-myo-inositol (1-18:0, 2-16:1) [vacuolar membrane]. 1-phosphatidyl-1D-myo-inositol (1-18:0, 2-16:1) transport, ER membrane-vacuolar membrane, no gene assigned.
- 1-phosphatidyl-1D-myo-inositol (1-18:0, 2-16:1) [vacuolar membrane] => 1-phosphatidyl-1D-myo-inositol (1-18:0, 2-16:1) [endoplasmic reticulum membrane]. 1-phosphatidyl-1D-myo-inositol (1-18:0, 2-16:1) transport, ER membrane-vacuolar membrane (reversible), no gene assigned.
- 1-phosphatidyl-1D-myo-inositol (1-18:0, 2-16:1) [endoplasmic reticulum membrane] => 1-phosphatidyl-1D-myo-inositol (1-18:0, 2-16:1) [cell envelope]. 1-phosphatidyl-1D-myo-inositol (1-18:0, 2-16:1) transport, ER membrane-cell envelope, no gene assigned.
- 1-phosphatidyl-1D-myo-inositol (1-18:0, 2-16:1) [cell envelope] => 1-phosphatidyl-1D-myo-inositol (1-18:0, 2-16:1) [endoplasmic reticulum membrane]. 1-phosphatidyl-1D-myo-inositol (1-18:0, 2-16:1) transport, ER membrane-cell envelope (reversible), no gene assigned.
- 1-phosphatidyl-1D-myo-inositol (1-18:0, 2-16:1) [endoplasmic reticulum membrane] => 1-phosphatidyl-1D-myo-inositol (1-18:0, 2-16:1) [nucleus]. 1-phosphatidyl-1D-myo-inositol (1-18:0, 2-16:1) transport, ER membrane-nucleus, no gene assigned.
- 1-phosphatidyl-1D-myo-inositol (1-18:0, 2-16:1) [nucleus] => 1-phosphatidyl-1D-myo-inositol (1-18:0, 2-16:1) [endoplasmic reticulum membrane]. 1-phosphatidyl-1D-myo-inositol (1-18:0, 2-16:1) transport, ER membrane-nucleus (reversible), no gene assigned.
- CoA + 1-phosphatidyl-1D-myo-inositol (1-18:0, 2-16:1) => stearoyl-CoA + sn-2-acyl-1-lysophosphatidylinositol (16:1) in the endoplasmic reticulum membrane. lysoPI acyltransferase (1-18:0, 2-16:1), ER membrane (reversible) (EC 2.3.-.-), encoded by I2H8Z1_TETBL.
- stearoyl-CoA + sn-2-acyl-1-lysophosphatidylinositol (18:1) => CoA + 1-phosphatidyl-1D-myo-inositol (1-18:0, 2-18:1) in the endoplasmic reticulum membrane. lysoPI acyltransferase (1-18:0, 2-18:1), ER membrane (EC 2.3.-.-), encoded by I2H8Z1_TETBL.
- 1-phosphatidyl-1D-myo-inositol (1-18:0, 2-18:1) [endoplasmic reticulum membrane] => 1-phosphatidyl-1D-myo-inositol (1-18:0, 2-18:1) [Golgi membrane]. 1-phosphatidyl-1D-myo-inositol (1-18:0, 2-18:1) transport, ER membrane-Golgi membrane, no gene assigned.
- ceramide-1 (C24) [Golgi] + 1-phosphatidyl-1D-myo-inositol (1-18:0, 2-18:1) [Golgi membrane] => inositol-P-ceramide A (C24) [Golgi] + diglyceride (1-18:0, 2-18:1) [Golgi membrane]. IPC synthase (PI (1-18:0, 2-18:1) ceramide-1 (C24)) (EC 2.-.-.-), encoded by I2H6Z1_TETBL and I2H3P8_TETBL.
- ceramide-1 (C26) [Golgi] + 1-phosphatidyl-1D-myo-inositol (1-18:0, 2-18:1) [Golgi membrane] => inositol-P-ceramide A (C26) [Golgi] + diglyceride (1-18:0, 2-18:1) [Golgi membrane]. IPC synthase (PI (1-18:0, 2-18:1) ceramide-1 (C26)) (EC 2.-.-.-), encoded by I2H6Z1_TETBL and I2H3P8_TETBL.
- ceramide-2 (C24) [Golgi] + 1-phosphatidyl-1D-myo-inositol (1-18:0, 2-18:1) [Golgi membrane] => inositol-P-ceramide B (C24) [Golgi] + diglyceride (1-18:0, 2-18:1) [Golgi membrane]. IPC synthase (PI (1-18:0, 2-18:1) ceramide-2 (C24)) (EC 2.-.-.-), encoded by I2H6Z1_TETBL and I2H3P8_TETBL.
- ceramide-2 (C26) [Golgi] + 1-phosphatidyl-1D-myo-inositol (1-18:0, 2-18:1) [Golgi membrane] => inositol-P-ceramide B (C26) [Golgi] + diglyceride (1-18:0, 2-18:1) [Golgi membrane]. IPC synthase (PI (1-18:0, 2-18:1) ceramide-2 (C26)) (EC 2.-.-.-), encoded by I2H6Z1_TETBL and I2H3P8_TETBL.
- 1-phosphatidyl-1D-myo-inositol (1-18:0, 2-18:1) [Golgi membrane] => 1-phosphatidyl-1D-myo-inositol (1-18:0, 2-18:1) [endoplasmic reticulum membrane]. 1-phosphatidyl-1D-myo-inositol (1-18:0, 2-18:1) transport, ER membrane-Golgi membrane (reversible), no gene assigned.
- 1-phosphatidyl-1D-myo-inositol (1-18:0, 2-18:1) [endoplasmic reticulum membrane] => 1-phosphatidyl-1D-myo-inositol (1-18:0, 2-18:1) [vacuolar membrane]. 1-phosphatidyl-1D-myo-inositol (1-18:0, 2-18:1) transport, ER membrane-vacuolar membrane, no gene assigned.
- 1-phosphatidyl-1D-myo-inositol (1-18:0, 2-18:1) [vacuolar membrane] => 1-phosphatidyl-1D-myo-inositol (1-18:0, 2-18:1) [endoplasmic reticulum membrane]. 1-phosphatidyl-1D-myo-inositol (1-18:0, 2-18:1) transport, ER membrane-vacuolar membrane (reversible), no gene assigned.
- 1-phosphatidyl-1D-myo-inositol (1-18:0, 2-18:1) [endoplasmic reticulum membrane] => 1-phosphatidyl-1D-myo-inositol (1-18:0, 2-18:1) [cell envelope]. 1-phosphatidyl-1D-myo-inositol (1-18:0, 2-18:1) transport, ER membrane-cell envelope, no gene assigned.
- 1-phosphatidyl-1D-myo-inositol (1-18:0, 2-18:1) [cell envelope] => 1-phosphatidyl-1D-myo-inositol (1-18:0, 2-18:1) [endoplasmic reticulum membrane]. 1-phosphatidyl-1D-myo-inositol (1-18:0, 2-18:1) transport, ER membrane-cell envelope (reversible), no gene assigned.
- 1-phosphatidyl-1D-myo-inositol (1-18:0, 2-18:1) [endoplasmic reticulum membrane] => 1-phosphatidyl-1D-myo-inositol (1-18:0, 2-18:1) [nucleus]. 1-phosphatidyl-1D-myo-inositol (1-18:0, 2-18:1) transport, ER membrane-nucleus, no gene assigned.
- 1-phosphatidyl-1D-myo-inositol (1-18:0, 2-18:1) [nucleus] => 1-phosphatidyl-1D-myo-inositol (1-18:0, 2-18:1) [endoplasmic reticulum membrane]. 1-phosphatidyl-1D-myo-inositol (1-18:0, 2-18:1) transport, ER membrane-nucleus (reversible), no gene assigned.
- CoA + 1-phosphatidyl-1D-myo-inositol (1-18:0, 2-18:1) => stearoyl-CoA + sn-2-acyl-1-lysophosphatidylinositol (18:1) in the endoplasmic reticulum membrane. lysoPI acyltransferase (1-18:0, 2-18:1), ER membrane (reversible) (EC 2.3.-.-), encoded by I2H8Z1_TETBL.
- stearoyl-CoA [endoplasmic reticulum membrane] => stearoyl-CoA [cytoplasm]. stearoyl-CoA transport, cytoplasm-ER membrane (reversible), no gene assigned.
- stearoyl-CoA [cytoplasm] => stearoyl-CoA [endoplasmic reticulum membrane]. stearoyl-CoA transport, cytoplasm-ER membrane, no gene assigned.
- stearoyl-CoA [cytoplasm] => stearoyl-CoA [lipid particle]. stearoyl-CoA transport, cytoplasm-lipid particle, no gene assigned.
- stearoyl-CoA [lipid particle] => stearoyl-CoA [cytoplasm]. stearoyl-CoA transport, cytoplasm-lipid particle (reversible), no gene assigned.
- sn-2-acyl-1-lysophosphatidylinositol (18:1) [endoplasmic reticulum membrane] => 0.592621 sn-2-acyl-1-lysophosphatidylinositol backbone [endoplasmic reticulum membrane] + 0.282467 C18:1 chain [cytoplasm]. sn-2-acyl-1-lysophosphatidylinositol (18:1) [endoplasmic reticulum membrane] SLIME rxn, no gene assigned. NOTES: pseudo-reaction part of the SLIMEr formalism (PR #112); units in mg/gDWh
- sn-2-acyl-1-lysophosphatidylinositol backbone [endoplasmic reticulum membrane] => sn-2-acyl-1-lysophosphatidylinositol backbone [cytoplasm]. sn-2-acyl-1-lysophosphatidylinositol transport, no gene assigned. NOTES: pseudo-reaction part of the SLIMEr formalism (PR #112); units in mg/gDWh
- 1-phosphatidyl-1D-myo-inositol (1-18:0, 2-18:1) [endoplasmic reticulum membrane] => 1-phosphatidyl-1D-myo-inositol (1-18:0, 2-18:1) [cytoplasm]. 1-phosphatidyl-1D-myo-inositol (1-18:0, 2-18:1) transport, cytoplasm-ER membrane (reversible), no gene assigned.
- 1-phosphatidyl-1D-myo-inositol (1-18:0, 2-18:1) => 0.865136 1-phosphatidyl-1D-myo-inositol backbone + 0.284483 C18:0 chain + 0.282467 C18:1 chain in the cytoplasm. 1-phosphatidyl-1D-myo-inositol (1-18:0, 2-18:1) [cytoplasm] SLIME rxn, no gene assigned. NOTES: pseudo-reaction part of the SLIMEr formalism (PR #112); units in mg/gDWh
- 1-phosphatidyl-1D-myo-inositol (1-18:0, 2-18:1) [cytoplasm] => 1-phosphatidyl-1D-myo-inositol (1-18:0, 2-18:1) [endoplasmic reticulum membrane]. 1-phosphatidyl-1D-myo-inositol (1-18:0, 2-18:1) transport, cytoplasm-ER membrane, no gene assigned.
- sn-2-acyl-1-lysophosphatidylinositol (16:1) [endoplasmic reticulum membrane] => 0.564567 sn-2-acyl-1-lysophosphatidylinositol backbone [endoplasmic reticulum membrane] + 0.254413 C16:1 chain [cytoplasm]. sn-2-acyl-1-lysophosphatidylinositol (16:1) [endoplasmic reticulum membrane] SLIME rxn, no gene assigned. NOTES: pseudo-reaction part of the SLIMEr formalism (PR #112); units in mg/gDWh
- 1-phosphatidyl-1D-myo-inositol (1-18:0, 2-16:1) [endoplasmic reticulum membrane] => 1-phosphatidyl-1D-myo-inositol (1-18:0, 2-16:1) [cytoplasm]. 1-phosphatidyl-1D-myo-inositol (1-18:0, 2-16:1) transport, cytoplasm-ER membrane (reversible), no gene assigned.
- 1-phosphatidyl-1D-myo-inositol (1-18:0, 2-16:1) => 0.837082 1-phosphatidyl-1D-myo-inositol backbone + 0.254413 C16:1 chain + 0.284483 C18:0 chain in the cytoplasm. 1-phosphatidyl-1D-myo-inositol (1-18:0, 2-16:1) [cytoplasm] SLIME rxn, no gene assigned. NOTES: pseudo-reaction part of the SLIMEr formalism (PR #112); units in mg/gDWh